# Cytoskeleton > microfilament network > actin polymerisation

Organism: Ostreococcus lucimarinus
Source: MapMan bin assignment (Mercator4 X4, Ensembl Plants 39)

Cytoskeleton > microfilament network > actin polymerisation > Arp2/3 actin polymerization initiation complex (4):
ARP3504, ARP3501, OSTLU_86040, OSTLU_8144

Cytoskeleton > microfilament network > actin polymerisation > profilin actin nucleation protein (1):
OSTLU_33083

Cytoskeleton > microfilament network > actin polymerisation > formin actin filament elongation factor activities (1):
- OSTLU_4622 (hypothetical protein)

Cytoskeleton > microfilament network > actin polymerisation > cofilin-like actin depolymerizing factor (1):
OSTLU_37128

Identifier: 20.2.2
Parent bin: Cytoskeleton > microfilament network
Child terms with annotated genes: Cytoskeleton > microfilament network > actin polymerisation > Arp2/3 actin polymerization initiation complex (4); Cytoskeleton > microfilament network > actin polymerisation > profilin actin nucleation protein (1); Cytoskeleton > microfilament network > actin polymerisation > formin actin filament elongation factor activities (1); Cytoskeleton > microfilament network > actin polymerisation > cofilin-like actin depolymerizing factor (1)
